Porphyrin metabolism - Sugiyamaella lignohabitans
KEGG pathway slb00860
Organism: Sugiyamaella lignohabitans (Eukaryotes > Fungi > Ascomycetes > Dipodascomycetes)
The steps and any description are KEGG's general ones. This genome's genes are matched to them by orthology.
Class: Metabolism > Metabolism of cofactors and vitamins

[Heme biosynthesis, animals and fungi, glycine => heme (module M00868, complete in this genome)]
(1) Glycine => 5-Aminolevulinate. Succinyl-CoA + Glycine <=> 5-Aminolevulinate + CoA + CO2 (R00830, EC 2.3.1.37). Catalysed by 5-aminolevulinate synthase: HEM1 (AWJ20_1310).
(2) 5-Aminolevulinate => Porphobilinogen. 2 5-Aminolevulinate <=> Porphobilinogen + 2 H2O (R00036, EC 4.2.1.24). Catalysed by porphobilinogen synthase: HEM2 (AWJ20_680).
(3) Porphobilinogen => Hydroxymethylbilane. 4 Porphobilinogen + H2O <=> Hydroxymethylbilane + 4 Ammonia (R00084, EC 2.5.1.61). Catalysed by hydroxymethylbilane synthase: HEM3 (AWJ20_735).
(4) Hydroxymethylbilane => Uroporphyrinogen III. Hydroxymethylbilane <=> Uroporphyrinogen III + H2O (R03165, EC 4.2.1.75). Catalysed by uroporphyrinogen-III synthase: HEM4 (AWJ20_3605).
(5) Uroporphyrinogen III => Coproporphyrinogen III. Uroporphyrinogen III <=> Coproporphyrinogen III + 4 CO2 (R03197, EC 4.1.1.37). Catalysed by uroporphyrinogen decarboxylase: HEM12 (AWJ20_2704).
(6) Coproporphyrinogen III => Protoporphyrinogen IX. Coproporphyrinogen III + Oxygen <=> Protoporphyrinogen IX + 2 CO2 + 2 H2O (R03220, EC 1.3.3.3). Catalysed by coproporphyrinogen III oxidase: HEM13 (AWJ20_5021).
(7) Protoporphyrinogen IX => Protoporphyrin. Protoporphyrinogen IX + 3 Oxygen <=> Protoporphyrin + 3 Hydrogen peroxide (R03222, EC 1.3.3.4). Catalysed by protoporphyrinogen/coproporphyrinogen III oxidase: HEM14 (AWJ20_1714).
(8) Protoporphyrin => Heme. Protoporphyrin + Fe2+ <=> Heme + 2 H+ (R00310, EC 4.98.1.1). Catalysed by protoporphyrin/coproporphyrin ferrochelatase: HEM15 (AWJ20_2559).

[Siroheme biosynthesis, glutamyl-tRNA => siroheme (module M00846, partly present)]
(1) L-Glutamyl-tRNA(Glu) => (S)-4-Amino-5-oxopentanoate. Reaction R04109. No gene is listed for this step.
(2) (S)-4-Amino-5-oxopentanoate => 5-Aminolevulinate. Reaction R02272. No gene is listed for this step.
(3) 5-Aminolevulinate => Porphobilinogen. Reaction R00036 (HEM2), as in step 2 of module M00868.
(4) Porphobilinogen => Hydroxymethylbilane. Reaction R00084 (HEM3), as in step 3 of module M00868.
(5) Hydroxymethylbilane => Uroporphyrinogen III. Reaction R03165 (HEM4), as in step 4 of module M00868.
(6) Uroporphyrinogen III => Precorrin 2. 2 S-Adenosyl-L-methionine + Uroporphyrinogen III <=> 2 S-Adenosyl-L-homocysteine + Precorrin 2 (R03194, EC 2.1.1.107). Catalysed by uroporphyrin-III C-methyltransferase: MET1 (AWJ20_3462).
(7) Precorrin 2 => Sirohydrochlorin. Precorrin 2 + NAD+ <=> Sirohydrochlorin + NADH + H+ (R03947, EC 1.3.1.76). Catalysed by precorrin-2 dehydrogenase / sirohydrochlorin ferrochelatase: MET8 (AWJ20_4352).
(8) Sirohydrochlorin => Siroheme. Siroheme + 2 H+ <=> Fe2+ + Sirohydrochlorin (R02864, EC 4.99.1.4). Catalysed by precorrin-2 dehydrogenase / sirohydrochlorin ferrochelatase: MET8.

[Heme biosynthesis, bacteria, glutamyl-tRNA => coproporphyrin III => heme (module M00926, partly present)]
(1) L-Glutamyl-tRNA(Glu) => (S)-4-Amino-5-oxopentanoate. Reaction R04109. No gene is listed for this step.
(2) (S)-4-Amino-5-oxopentanoate => 5-Aminolevulinate. Reaction R02272. No gene is listed for this step.
(3) 5-Aminolevulinate => Porphobilinogen. Reaction R00036 (HEM2), as in step 2 of module M00868.
(4) Porphobilinogen => Hydroxymethylbilane. Reaction R00084 (HEM3), as in step 3 of module M00868.
(5) Hydroxymethylbilane => Uroporphyrinogen III. Reaction R03165 (HEM4), as in step 4 of module M00868.
(6) Uroporphyrinogen III => Coproporphyrinogen III. Reaction R03197 (HEM12), as in step 5 of module M00868.
(7) Coproporphyrinogen III => Coproporphyrin III. Coproporphyrinogen III + 3 Oxygen <=> Coproporphyrin III + 3 Hydrogen peroxide (R04178, EC 1.3.3.15). Catalysed by protoporphyrinogen/coproporphyrinogen III oxidase: HEM14.
(8) Coproporphyrin III => Fe-coproporphyrin III. Fe-coproporphyrin III + 2 H+ <=> Coproporphyrin III + Fe2+ (R11329, EC 4.99.1.9). Catalysed by protoporphyrin/coproporphyrin ferrochelatase: HEM15.
(9) Fe-coproporphyrin III => Heme. Reaction R11522. No gene is listed for this step.

[Further reactions]
* L-Glutamate => L-Glutamyl-tRNA(Glu). tRNA(Glu) + L-Glutamate + ATP <=> L-Glutamyl-tRNA(Glu) + Diphosphate + AMP (R05578, EC 6.1.1.17). Catalysed by glutamyl-tRNA synthetase: GUS1 (AWJ20_1762), MSE1 (AWJ20_1858).
* Uroporphyrinogen I => Coproporphyrinogen I. Uroporphyrinogen I <=> Coproporphyrinogen I + 4 CO2 (R04972, EC 4.1.1.37). Catalysed by uroporphyrinogen decarboxylase: HEM12.
* Heme => Cytochrome c. Cytochrome c <=> Apocytochrome c + Heme (R02480, EC 4.4.1.17). Catalysed by cytochrome c heme-lyase: CYT2 (AWJ20_1725), CYC3 (AWJ20_3176).
* Heme => Heme O. Heme + H2O + trans,trans-Farnesyl diphosphate <=> Heme O + Diphosphate (R07411, EC 2.5.1.141). Catalysed by heme o synthase: COX10 (AWJ20_114).
* Heme O => Heme A. Heme O + H2O + 2 Acceptor <=> Heme A + 2 Reduced acceptor (R07412, EC 1.17.99.9). Catalysed by heme a synthase: COX15 (AWJ20_5024).

[Modules complete in this genome]
* Heme biosynthesis, animals and fungi, glycine => heme (M00868)
